Organism: Chlamydomonas reinhardtii
Source: MapMan bin assignment (MapMan 3, JGI v5.5)

Genes assigned to this bin (1):
- CHLRE_03g154250v5 (uncharacterized protein)

MapMan bin: minor CHO metabolism > callose;protein > postranslational modification > kinase;protein > postranslational modification
Parent bin: minor CHO metabolism > callose;protein > postranslational modification > kinase;protein
